L-methionine biosynthesis via de novo pathway in Leptospira fluminis

Class: Amino-acid biosynthesis. Proteins placed by automatic annotation (unreviewed entries).

Sub-pathway: L-homoserine from L-aspartate
Step 1 of 3: aspartate kinase (EC 2.7.2.4). Genes: EHO61_02360 (A0A4R9GRW1)
  L-aspartate + ATP = 4-phospho-L-aspartate + ADP [RHEA:23776]
Step 3 of 3: homoserine dehydrogenase (EC 1.1.1.3). Genes: EHO61_03310 (A0A4R9GTF3)
  L-homoserine + NADP(+) = L-aspartate 4-semialdehyde + NADPH + H(+) [RHEA:15761]

Sub-pathway: L-methionine from L-homocysteine (MetH route)
Step 1 of 1: methionine synthase (EC 2.1.1.13). Genes: EHO61_05445 (A0A4R9GQH0)
  (6S)-5-methyl-5,6,7,8-tetrahydrofolate + L-homocysteine = (6S)-5,6,7,8-tetrahydrofolate + L-methionine [RHEA:11172]

Sub-pathway: O-acetyl-L-homoserine from L-homoserine
Step 1 of 1: homoserine O-acetyltransferase (EC 2.3.1.31). Genes: metXA (EHO61_16460, A0A4R9GKB7)
  L-homoserine + acetyl-CoA = O-acetyl-L-homoserine + CoA [RHEA:13701]

Not placed at a step:
Other members. Genes: asd (EHO61_06765, A0A4R9GS71)
